One subsystem of EMBL GEMs Vibrio pacinii DSM 19139, a genome-scale metabolic model of Vibrio pacinii DSM 19139: 10 reactions and 11 genes.
The model file names no subsystems; reactions are grouped by the subsystem or pathway that their identifiers have in BiGG, VMH, KEGG or MetaCyc, so a group may be only a fragment of its pathway.

1. Alanine racemase, EC 5.1.1.1
   L-Alanine <-> D-Alanine  (cytosol)
   Genes: WP_038175357.1

2. D-Amino acid dehydrogenase, EC 1.4.99.1
   D-Alanine + FAD + H2O -> FADH2 + Ammonium + Pyruvate  (cytosol)
   Genes: WP_038174893.1

3. L-alanine transaminase, EC 2.6.1.2
   2-Oxoglutarate + L-Alanine <-> L-Glutamate + Pyruvate  (cytosol)
   Genes: WP_038172851.1 or WP_038177388.1

4. Aspartate transaminase, EC 2.6.1.1
   2-Oxoglutarate + L-Aspartate <-> L-Glutamate + Oxaloacetate  (cytosol)
   Genes: WP_038172502.1

5. E L-alanine-alpha-keto acid aminotransferase, EC 2.6.1.12
   L-Alanine + Oxaloacetate <-> L-Aspartate + Pyruvate  (cytosol)
   Genes: WP_038175277.1

6. Asparagine synthase (glutamine-hydrolysing), EC 6.3.5.4
   L-Aspartate + ATP + L-Glutamine + H2O -> AMP + L-Asparagine + L-Glutamate + H+ + Diphosphate  (cytosol)
   Genes: WP_038177198.1

7. L-asparaginase, EC 3.5.1.38
   L-Asparagine + H2O -> L-Aspartate + Ammonium  (cytosol)
   Genes: WP_038172907.1 or WP_038175159.1

8. L-aspartase, EC 4.3.1.1
   L-Aspartate -> Fumarate + Ammonium  (cytosol)
   Genes: WP_038175118.1

9. Aspartate semialdehyde dehydrogenase  irreversible, EC 1.2.1.11
   4-Phospho-L-aspartate + H+ + NADPH -> L-Aspartate 4-semialdehyde + NADP+ + Phosphate  (cytosol)
   Genes: WP_038172965.1

10. L-asparaginase, EC 3.5.1.38
   L-Asparagine + H2O -> L-Aspartate + Ammonium  (periplasm)
   Genes: WP_038172907.1

Genes: WP_038175357.1, WP_038172851.1, WP_038177388.1, WP_038172965.1, WP_038172907.1, WP_038175159.1, WP_038177198.1, WP_038175118.1, WP_038172502.1, WP_038175277.1, WP_038174893.1

Subsystem: Alanine and Aspartate Metabolism